One subsystem of EMBL GEMs Facklamia sourekii ATCC 700629, a genome-scale metabolic model of Facklamia sourekii ATCC 700629: 9 reactions and 7 genes.
The model file names no subsystems; reactions are grouped by the subsystem or pathway that their identifiers have in BiGG, VMH, KEGG or MetaCyc, so a group may be only a fragment of its pathway.

1. Glutamate 5-kinase, EC 2.7.2.11
   ATP + L-Glutamate → ADP + L-Glutamate 5-phosphate  (cytosol)
   Genes: WP_028118412.1

2. Glutamate-5-semialdehyde dehydrogenase, EC 1.2.1.41
   L-Glutamate 5-phosphate + H+ + Nicotinamide adenine dinucleotide phosphate - reduced → L-Glutamate 5-semialdehyde + Nicotinamide adenine dinucleotide phosphate + Phosphate  (cytosol)
   Genes: WP_035419763.1

3. L-glutamate 5-semialdehyde dehydratase (spontaneous)
   L-Glutamate 5-semialdehyde → 1-Pyrroline-5-carboxylate + H+ + H2O  (cytosol)
   Genes: none (spontaneous)

4. Pyrroline-5-carboxylate reductase, EC 1.5.1.2
   1-Pyrroline-5-carboxylate + 2 H+ + Nicotinamide adenine dinucleotide phosphate - reduced → Nicotinamide adenine dinucleotide phosphate + L-Proline  (cytosol)
   Genes: WP_028118904.1

5. Pyrroline-5-carboxylate reductase(nadh), EC 1.5.99.8
   1-Pyrroline-5-carboxylate + 2 H+ + Nicotinamide adenine dinucleotide - reduced → Nicotinamide adenine dinucleotide + L-Proline  (cytosol)
   Genes: WP_028118904.1

6. Ornithine carbamoyltransferase, EC 2.1.3.3
   Carbamoyl phosphate + Ornithine ⇌ L-Citrulline + H+ + Phosphate  (cytosol)
   Genes: WP_028118963.1

7. Argininosuccinate synthase, EC 6.3.4.5
   L-Aspartate + ATP + L-Citrulline → AMP + N(omega)-(L-Arginino)succinate + H+ + Diphosphate  (cytosol)
   Genes: WP_028118961.1 or WP_028118962.1

8. Argininosuccinate lyase, EC 4.3.2.1
   N(omega)-(L-Arginino)succinate ⇌ L-Arginine + Fumarate  (cytosol)
   Genes: WP_028118961.1

9. Succinate-semialdehyde dehydrogenase (NADP), EC 1.2.1.79
   H2O + Nicotinamide adenine dinucleotide phosphate + Succinic semialdehyde → 2 H+ + Nicotinamide adenine dinucleotide phosphate - reduced + Succinate  (cytosol)
   Genes: WP_028118782.1

Genes: WP_028118961.1, WP_028118962.1, WP_035419763.1, WP_028118412.1, WP_028118963.1, WP_028118904.1, WP_028118782.1

Subsystem: Arginine and proline metabolism